Pathway: beta-Alanine metabolism - Acropora millepora
KEGG pathway amil00410
Organism: Acropora millepora (Eukaryotes > Animals > other Eumetazoa > Cnidarians)
Genes are placed on KEGG's reference pathway by orthology. The organism may not use every step.
Class: Metabolism > Metabolism of other amino acids

Pyrimidine degradation, uracil => beta-alanine, thymine => 3-aminoisobutanoate (module M00046, complete in this genome)
(1) Uracil <=> 5,6-Dihydrouracil. 5,6-Dihydrouracil + NADP+ <=> Uracil + NADPH + H+ (R00978, EC 1.3.1.2). Catalysed by dihydropyrimidine dehydrogenase (NADP+): 114961385.
(2) 5,6-Dihydrouracil <=> 3-Ureidopropionate. 5,6-Dihydrouracil + H2O <=> 3-Ureidopropionate (R02269, EC 3.5.2.2). Catalysed by dihydropyrimidinase: 114967113.
(3) 3-Ureidopropionate <=> beta-Alanine. 3-Ureidopropionate + H2O <=> beta-Alanine + CO2 + Ammonia (R00905, EC 3.5.1.6). Catalysed by beta-ureidopropionase: 114960195.
(4) New starting compound: Thymine => (R)-5,6-Dihydrothymine. (R)-5,6-Dihydrothymine + NADP+ <=> Thymine + NADPH + H+ (R01415, EC 1.3.1.2). Catalysed by dihydropyrimidine dehydrogenase (NADP+): 114961385.
(5) (R)-5,6-Dihydrothymine => (R)-3-Ureidoisobutyrate. (R)-5,6-Dihydrothymine + H2O <=> (R)-3-Ureidoisobutyrate (R03055, EC 3.5.2.2). Catalysed by dihydropyrimidinase: 114967113.
(6) (R)-3-Ureidoisobutyrate => (R)-3-Amino-2-methylpropanoate. (R)-3-Ureidoisobutyrate + H2O <=> (R)-3-Amino-2-methylpropanoate + CO2 + Ammonia (R04666, EC 3.5.1.6). Catalysed by beta-ureidopropionase: 114960195.

Malonate semialdehyde pathway, propanoyl-CoA => acetyl-CoA (module M00013, partly present)
(1) Propanoyl-CoA <=> Propenoyl-CoA. Electron-transferring flavoprotein + Propanoyl-CoA <=> Reduced electron-transferring flavoprotein + Propenoyl-CoA (R04432, EC 1.3.8.1). Catalysed by butyryl-CoA dehydrogenase: 114968570. Alternatively: Propanoyl-CoA + Oxygen <=> Propenoyl-CoA + Hydrogen peroxide (R12356, EC 1.3.3.6). Catalysed by acyl-CoA oxidase: 114958555, 114965221, 114970849, 114972057.
(2) Propenoyl-CoA <=> 3-Hydroxypropionyl-CoA. 3-Hydroxypropionyl-CoA <=> Propenoyl-CoA + H2O (R03045, EC 4.2.1.17). Catalysed by enoyl-CoA hydratase: 114964711, 122947009, 122947491, 122964693; enoyl-CoA hydratase / long-chain 3-hydroxyacyl-CoA dehydrogenase: 114957985.
(3) 3-Hydroxypropionyl-CoA <=> 3-Hydroxypropanoate. 3-Hydroxypropanoate + CoA <=> 3-Hydroxypropionyl-CoA + H2O (R03158, EC 3.1.2.4). Catalysed by 3-hydroxyisobutyryl-CoA hydrolase: 114964886, 122961239.
(4) 3-Hydroxypropanoate <=> 3-Oxopropanoate. Reaction R01608. No gene is listed for this step.
(5) 3-Oxopropanoate => Acetyl-CoA. 3-Oxopropanoate + CoA + NAD+ <=> Acetyl-CoA + CO2 + NADH + H+ (R00705, EC 1.2.1.18, 1.2.1.27). Catalysed by malonate-semialdehyde dehydrogenase (acetylating) / methylmalonate-semialdehyde dehydrogenase: 114975327. Alternatively: 3-Oxopropanoate + CoA + NADP+ <=> Acetyl-CoA + CO2 + NADPH + H+ (R00706, EC 1.2.1.18). Catalysed by malonate-semialdehyde dehydrogenase (acetylating) / methylmalonate-semialdehyde dehydrogenase: 114975327.

Further reactions
  beta-Alanine <=> 3-Oxopropanoate. beta-Alanine + 2-Oxoglutarate <=> 3-Oxopropanoate + L-Glutamate (R00908, EC 2.6.1.19). Catalysed by 4-aminobutyrate aminotransferase / (S)-3-amino-2-methylpropionate transaminase: 114947523.
  Carnosine => beta-Alanine + L-Histidine. Carnosine + H2O <=> beta-Alanine + L-Histidine (R01166, EC 3.4.13.18). Catalysed by cytosolic nonspecific dipeptidase: 114951152, 114951153.
  Malonyl-CoA => Acetyl-CoA. Malonyl-CoA <=> Acetyl-CoA + CO2 (R00233, EC 4.1.1.9). Catalysed by malonyl-CoA decarboxylase: 114960610.
  Spermine => Spermidine + 3-Aminopropanal. Spermine + Oxygen + H2O <=> Spermidine + 3-Aminopropanal + Hydrogen peroxide (R09076, EC 1.5.3.16). Catalysed by spermine oxidase: 114977429; polyamine oxidase: 114954540, 114954542, 114954568, 114972653, 114973479, 122953608, 122958231.
  3-Aminopropanal => beta-Alanine. 3-Aminopropanal + NAD+ + H2O <=> beta-Alanine + NADH + H+ (R00904, EC 1.2.1.3). Catalysed by aldehyde dehydrogenase (NAD+): 114946847, 114949729, 114976551; aldehyde dehydrogenase family 9 member A1: 114969260; aldehyde dehydrogenase family 7 member A1: 114950886.
  Spermidine => 1,3-Diaminopropane + 4-Aminobutyraldehyde. Spermidine + Oxygen + H2O <=> 1,3-Diaminopropane + 4-Aminobutyraldehyde + Hydrogen peroxide (R01914, EC 1.5.3.14). Catalysed by polyamine oxidase: 114954540, 114954542, 114954568, 114972653, 114973479, 122953608, 122958231.
  4-Aminobutyraldehyde => 4-Aminobutanoate. 4-Aminobutyraldehyde + NAD+ + H2O <=> 4-Aminobutanoate + NADH + H+ (R02549, EC 1.2.1.3). Catalysed by aldehyde dehydrogenase (NAD+): 114946847, 114949729, 114976551; aldehyde dehydrogenase family 9 member A1: 114969260; aldehyde dehydrogenase family 7 member A1: 114950886.

Modules complete in this genome
  Pyrimidine degradation, uracil => beta-alanine, thymine => 3-aminoisobutanoate (M00046)
